Protein biosynthesis > ribosome biogenesis > small ribosomal subunit (SSU) > SSU proteome > component RPS15
Glycine max, MapMan bin assignment (PLAZA 5.0)

Identifier: 17.1.3.1.16
Parent bin: Protein biosynthesis > ribosome biogenesis > small ribosomal subunit (SSU) > SSU proteome

Genes assigned to this bin (4):
LOC100499657, LOC100777379, LOC100801408, LOC100499781
